Fatty Acid Degradation in unclassified Clostridiales Family XIII. Incertae Sedis (metagenomic species pangenome msp_1291)
Subsystem of Gut microbiome atlas model msp_1291, a genome-scale metabolic model of unclassified Clostridiales Family XIII. Incertae Sedis (metagenomic species pangenome msp_1291). It holds 4 reactions.
The model file names no subsystems; reactions are grouped by the subsystem or pathway that their identifiers have in BiGG, VMH, KEGG or MetaCyc, so a group may be only a fragment of its pathway.

1. Acetyl-CoA:acetyl-CoA C-acetyltransferase, EC 2.3.1.16, 2.3.1.9
   CoA + Acetoacetyl-CoA => 2 Acetyl-CoA  (cytosol)

2. Butanoyl-CoA:oxygen 2-oxidoreductase, EC 1.3.3.6, 1.3.99.2, 1.3.99.3, 1.3.99.-
   Crotonyl-CoA + FADH2 => FAD + Butyryl-CoA  (cytosol)

3. Hexanoyl-CoA:(acceptor) 2,3-oxidoreductase, EC 1.3.3.6, 1.3.99.2, 1.3.99.3, 1.3.99.13, 1.3.99.-
   FADH2 + (2E)-Hexenoyl-CoA => FAD + Hexanoyl-CoA  (cytosol)

4. primary_alcohol:NAD+ oxidoreductase, EC 1.1.1.1, 1.1.1.71
   NADH + H+ + RCHO => NAD + 1-Alcohol  (cytosol)